Ubiquinone biosynthesis in Malaciobacter mytili LMG 24559

Genome GCF_003346775.1 (Campylobacterota); 5 of 9 orthologous groups present.

- UbiA, 4-hydroxybenzoate polyprenyltransferase (COG0382; EC 2.5.1.39): AMYT_RS00560 (WP_114840633.1, 284 aa), AMYT_RS04395 (WP_196779651.1, 268 aa)
  an all-trans-polyprenyl diphosphate + 4-hydroxybenzoate = a 4-hydroxy-3-(all-trans-polyprenyl)benzoate + diphosphate
- UbiD, 3-polyprenyl-4-hydroxybenzoate decarboxylase catalytic subunit (COG0043; EC 4.1.1.98): AMYT_RS11635 (WP_114842691.1, 604 aa)
  a 4-hydroxy-3-(all-trans-polyprenyl)benzoate + H(+) = a 2-(all-trans-polyprenyl)phenol + CO2
- UbiX, 3-polyprenyl-4-hydroxybenzoate decarboxylase partner subunit (COG0163; EC 2.5.1.129): AMYT_RS08650 (WP_114842151.1, 184 aa)
  dimethylallyl phosphate + FMNH2 = prenylated FMNH2 + phosphate
- AarF, Probable protein kinase of UbiI (COG0661): AMYT_RS06705 (WP_114841781.1, 517 aa)
- UbiG, 2-polyprenyl-6-hydroxyphenol methylase (COG2227; EC 2.1.1.222): AMYT_RS00845 (WP_114840687.1, 199 aa), AMYT_RS12965 (WP_114842943.1, 282 aa), AMYT_RS13030 (WP_114842956.1, 225 aa)
  a 3-(all-trans-polyprenyl)benzene-1,2-diol + S-adenosyl-L-methionine = a 2-methoxy-6-(all-trans-polyprenyl)phenol + S-adenosyl-L-homocysteine + H(+)
Not found in this genome: UbiC (COG3161), UbiH (COG0654), COQ7 (COG2941), COQ4 (COG5031)
